Organism: Miscanthus sinensis
Source: MapMan bin assignment (PLAZA 5.0)

SNAP25-group component (6):
Misin03G102100, Misin01G439700, Misin07G352500, Misin08G152000, Misin04G114600, Misin02G428700

MapMan bin: Vesicle trafficking > post-Golgi trafficking > target membrane fusion > membrane fusion complexes > Qbc-type SNARE components
Identifier: 22.3.5.1.3
Parent bin: Vesicle trafficking > post-Golgi trafficking > target membrane fusion > membrane fusion complexes
Child terms with annotated genes: Vesicle trafficking > post-Golgi trafficking > target membrane fusion > membrane fusion complexes > Qbc-type SNARE components > SNAP25-group component (6)
